Chromatin organisation > chromatin structure > DNA bending
Zea mays, MapMan bin assignment (PLAZA 5.0)

Identifier: 12.1.3
Parent bin: Chromatin organisation > chromatin structure
Child terms with annotated genes: Chromatin organisation > chromatin structure > DNA bending > architectural protein (HMG-B) (10)

Chromatin organisation > chromatin structure > DNA bending > architectural protein (HMG-B) (10):
- LOC100277069 (uncharacterized LOC100277069)
- LOC100277834 (uncharacterized LOC100277834)
- LOC100280617 (HMG box family protein)
- LOC100284781 (uncharacterized LOC100284781)
- LOC100285256 (HMG1/2-like protein)
- LOC542455 (high mobility group protein 3)
- LOC542658 (HMG-like nucleosome/chromatin assembly factor D)
- Zm00001eb104320
- Zm00001eb228620
- Zm00001eb271910
